BIOMASS (hanpo-GEM): Oxidative phosphorylation
Organism: Ogataea polymorpha
5 reactions and 9 genes.

1. ATPase, cytosolic (r_0227), EC 3.6.1.5, 3.6.3.6
   ATP [cytoplasm] + H2O [cytoplasm] => ADP [cytoplasm] + H+ [extracellular] + phosphate [cytoplasm]
   Genes: Hanpo2_39142
   Note: Included by getModelFromHomology

2. Heme O synthase (r_0531), EC 2.5.1.-
   farnesyl diphosphate + ferroheme b + H2O => diphosphate + heme o  (mitochondrion)
   Genes: Hanpo2_15831
   Note: Included by getModelFromHomology

3. inorganic diphosphatase (r_0568), EC 3.6.1.1
   diphosphate + H2O => H+ + 2 phosphate  (cytoplasm)
   Genes: Hanpo2_15353 or Hanpo2_16531
   Note: Included by getModelFromHomology

4. inorganic diphosphatase (r_0569), EC 3.6.1.1
   diphosphate + H2O => H+ + 2 phosphate  (mitochondrion)
   Genes: Hanpo2_15353 or Hanpo2_16531
   Note: Included by getModelFromHomology

5. succinate dehydrogenase (ubiquinone-6) (r_1021), EC 1.3.5.1
   succinate + ubiquinone-6 <=> fumarate + ubiquinol-6  (mitochondrion)
   Genes: Hanpo2_102895 or (Hanpo2_7791 and Hanpo2_15471 and Hanpo2_15785 and Hanpo2_99253) or Hanpo2_102895 or (Hanpo2_7791 and Hanpo2_15785 and Hanpo2_15471 and Hanpo2_99253) or Hanpo2_102895 or (Hanpo2_7791 and Hanpo2_15471 and Hanpo2_15785 and Hanpo2_99253)
   Note: Included by getModelFromHomology